Organism: Flavisphingopyxis soli. Proteins placed by automatic annotation (unreviewed entries).

Sub-pathway: 5-aminolevulinate from glycine
Step 1 of 1: 5-aminolevulinate synthase (EC 2.3.1.37). Genes: hemA (FSZ31_09360, A0A5C6U7T9)
  succinyl-CoA + glycine + H(+) = 5-aminolevulinate + CO2 + CoA [RHEA:12921]

Sub-pathway: coproporphyrinogen-III from 5-aminolevulinate
Step 1 of 4: porphobilinogen synthase (EC 4.2.1.24). Genes: hemB (FSZ31_12665, A0A5C6U4G4)
  2 5-aminolevulinate = porphobilinogen + 2 H2O + H(+) [RHEA:24064]
Step 2 of 4: hydroxymethylbilane synthase (EC 2.5.1.61). Genes: hemC (FSZ31_01615, A0A5C6UQC7)
  4 porphobilinogen + H2O = hydroxymethylbilane + 4 NH4(+) [RHEA:13185]
Step 4 of 4: uroporphyrinogen decarboxylase (EC 4.1.1.37). Genes: hemE (FSZ31_01220, A0A5C6ULJ3)
  uroporphyrinogen III + 4 H(+) = coproporphyrinogen III + 4 CO2 [RHEA:19865]

Sub-pathway: protoporphyrin-IX from protoporphyrinogen-IX
Step 1 of 1. Genes: FSZ31_01215 (A0A5C6UKR9)
  protoporphyrinogen IX + 3 A = protoporphyrin IX + 3 AH2 [RHEA:62000]

Pathway: protoporphyrin-IX biosynthesis (porphyrin-containing compound metabolism) in Flavisphingopyxis soli.
